Methionine Metabolism in Borrelia afzelii HLJ01
Subsystem of EMBL GEMs Borrelia afzelii HLJ01, a genome-scale metabolic model of Borrelia afzelii HLJ01. It holds 7 reactions and 4 genes.
The model file names no subsystems; reactions are grouped by the subsystem or pathway that their identifiers have in BiGG, VMH, KEGG or MetaCyc, so a group may be only a fragment of its pathway.

- S-Adenosyl-L-homocysteine + H2O -> Adenine + S-Ribosyl-L-homocysteine in the cytosol. S-adenosylhomocysteine nucleosidase (EC 3.2.2.9), encoded by WP_015055664.1 or WP_044051972.1.
- S-Ribosyl-L-homocysteine -> 4,5-dihydroxy-2,3-pentanedione + L-Homocysteine in the cytosol. S-ribosylhomocysteine cleavage enzyme (EC 4.4.1.21), encoded by WP_004790298.1.
- 4,5-dihydroxy-2,3-pentanedione -> (2R,4S)-2-methyl-2,4-dihydroxydihydrofuran-3-one in the cytosol. 4,5-dihydroxy-2,3-pentanedione cyclization (spontaneous), spontaneous (no gene).
- H2O + (2R,4S)-2-methyl-2,4-dihydroxydihydrofuran-3-one -> (2R,4S)-2-methyl-2,3,3,4-tetrahydroxytetrahydrofuran in the cytosol. (2R,4S)-2-methyl-2,3,3,4-tetrahydroxytetrahydrofuran synthesis (spontaneous), spontaneous (no gene).
- 5-Methyltetrahydrofolate + L-Homocysteine -> H+ + L-Methionine + 5,6,7,8-Tetrahydrofolate in the cytosol. Methionine synthase (EC 2.1.1.13), no gene assigned.
- ATP + H2O + L-Methionine -> S-Adenosyl-L-methionine + Phosphate + Diphosphate in the cytosol. Methionine adenosyltransferase (EC 2.5.1.6), encoded by metK.
- S-Adenosyl-L-methionine + Cytosine <-> S-Adenosyl-L-homocysteine + H+ + 5-Methylcytosine in the cytosol. Cytosine 5 methyltransferase (EC 2.1.1.37), no gene assigned.

Genes: WP_015055664.1, WP_044051972.1, metK, WP_004790298.1